A KEGG organism pathway
Organism: Gemmata sp. SH-PL17 (Prokaryotes > Bacteria > Planctomycetota > Gemmata)
Projected from a reference pathway through KEGG orthologs, so not all of it need apply to this organism.

Reactions:
* 1-Hydroxymethylnaphthalene => 1-Naphthaldehyde. 1-Hydroxymethylnaphthalene + NAD+ <=> 1-Naphthaldehyde + NADH + H+ (R06917, EC 1.1.1.1). Catalysed by S-(hydroxymethyl)glutathione dehydrogenase / alcohol dehydrogenase: xylB_1 (VT84_14575).
* (2-Naphthyl)methanol => 2-Naphthaldehyde. (2-Naphthyl)methanol + NAD+ <=> 2-Naphthaldehyde + NADH + H+ (R06927, EC 1.1.1.1). Catalysed by S-(hydroxymethyl)glutathione dehydrogenase / alcohol dehydrogenase: xylB_1.

The pathway described above: Naphthalene degradation - Gemmata sp. SH-PL17
KEGG pathway ges00626
Class: Metabolism > Xenobiotics biodegradation and metabolism
